Riboflavin biosynthesis in Cohaesibacter celericrescens

Class: Cofactor biosynthesis. Proteins placed by automatic annotation (unreviewed entries).

Sub-pathway: 2-hydroxy-3-oxobutyl phosphate from D-ribulose 5-phosphate
Step 1 of 1: 3,4-dihydroxy-2-butanone-4-phosphate synthase (EC 4.1.99.12). Genes: ribB (C0081_22865, A0A2N5XKX9)
  D-ribulose 5-phosphate = (2S)-2-hydroxy-3-oxobutyl phosphate + formate + H(+) [RHEA:18457]

Sub-pathway: 5-amino-6-(D-ribitylamino)uracil from GTP
Step 2 of 4: diaminohydroxyphosphoribosylaminopyrimidine deaminase (EC 3.5.4.26); 5-amino-6-(5-phosphoribosylamino)uracil reductase (EC 1.1.1.193). Genes: ribD (C0081_11635, A0A2N5XQD3)
  2,5-diamino-6-hydroxy-4-(5-phosphoribosylamino)-pyrimidine + H2O + H(+) = 5-amino-6-(5-phospho-D-ribosylamino)uracil + NH4(+) [RHEA:21868]
  5-amino-6-(5-phospho-D-ribitylamino)uracil + NADP(+) = 5-amino-6-(5-phospho-D-ribosylamino)uracil + NADPH + H(+) [RHEA:17845]

Sub-pathway: riboflavin from 2-hydroxy-3-oxobutyl phosphate and 5-amino-6-(D-ribitylamino)uracil
Step 1 of 2: 6,7-dimethyl-8-ribityllumazine synthase (EC 2.5.1.78). Genes: ribH (C0081_11625, A0A2N5XQE4)
  (2S)-2-hydroxy-3-oxobutyl phosphate + 5-amino-6-(D-ribitylamino)uracil = 6,7-dimethyl-8-(1-D-ribityl)lumazine + phosphate + 2 H2O + H(+) [RHEA:26152]
